Organism: Hymenobacter psychrotolerans DSM 18569. Proteins placed by automatic annotation (unreviewed entries).

Sub-pathway: S-adenosyl-L-methionine from L-methionine
Step 1 of 1: methionine adenosyltransferase (EC 2.5.1.6). Genes: metK (SAMN02746009_00582, A0A1M6R257)
  L-methionine + ATP + H2O = S-adenosyl-L-methionine + phosphate + diphosphate [RHEA:21080]

Pathway: S-adenosyl-L-methionine biosynthesis (amino-acid biosynthesis) in Hymenobacter psychrotolerans DSM 18569.
